Reactions with no subsystem in Geobacillus kaustophilus (strain HTA426) (part 2 of 6)
Subsystem of Path2Models BMID000000140432, a genome-scale metabolic model of Geobacillus kaustophilus (strain HTA426). It holds 762 reactions and 583 genes.

reaction | equation | compartment | EC | gene rule | PMID
MNXR23025_i | H2O + cis-beta-D-glucosyl-2-hydroxycinnamate <-> beta-D-glucose + cis-2-coumarate | intracellular | 3.2.1.21 | MetaCyc_GJO7_1944_MONOMER or MetaCyc_GJO7_2432_MONOMER or MetaCyc_GJO7_3327_MONOMER | -
MNXR63102_i | H2O + (R)-4-hydroxymandelonitrile beta-D-glucoside <-> beta-D-glucose + hydrogen cyanide + 4-hydroxybenzaldehyde | intracellular | 3.2.1.21 | MetaCyc_GJO7_1944_MONOMER or MetaCyc_GJO7_2432_MONOMER or MetaCyc_GJO7_3327_MONOMER | -
MNXR20123_i | H2O + beta-melibiose <-> beta-D-glucose + alpha-D-galactose | intracellular | 3.2.1.22 | MetaCyc_GJO7_2247_MONOMER | -
MNXR19762_i | beta-D-glucose + a debranched limit dextrin <-> a limit dextrin with short branches + H2O | intracellular | 3.2.1.33 | - | -
MNXR63669_i | limit dextrin <-> a limit dextrin with short branches | intracellular | 2.4.1.25 | - | -
MNXR39730_i | beta-D-glucose + alpha-maltotetraose <-> alpha-maltotriose + beta-maltose | intracellular | 2.4.1.25 | - | -
MNXR36903_i | H2O + a 1-6-α-D-glucan <-> a 1-6-α-D-glucan + beta-maltose | intracellular | 3.2.1.68 | MetaCyc_GJO7_2922_MONOMER | -
MNXR61672_i | starch + H2O <-> glucose + beta-maltose | intracellular | 3.2.1.1 | MetaCyc_GJO7_781_MONOMER | -
MNXR37180_i | CoA + 1-O-acetylmaltose <-> acetyl-CoA(4-) + beta-maltose | intracellular | 2.3.1.79 | MetaCyc_GJO7_2009_MONOMER | -
MNXR39720_i | H2O + alpha-maltotriose <-> beta-maltose + alpha-D-glucose | intracellular | 3.2.1.20 | MetaCyc_GJO7_690_MONOMER | -
MNXR61869_i | H2O + alpha-D-glucose <-> alpha-maltopentaose + alpha-D-glucose | intracellular | 3.2.1.1 | MetaCyc_GJO7_781_MONOMER | -
MNXR61734_i | H2O + alpha-D-glucose <-> alpha-maltohexaose + alpha-D-glucose | intracellular | 3.2.1.1, 3.2.1.98 | MetaCyc_GJO7_781_MONOMER | -
MNXR62020_i | H2O + alpha-D-glucose <-> alpha-D-glucose + alpha-D-glucose | intracellular | 3.2.1.20 | MetaCyc_GJO7_690_MONOMER | -
MNXR14493_i | H2O + alpha-maltose <-> 2 alpha-D-glucose | intracellular | 3.2.1.107, 3.2.1.20, 3.2.1.22, 3.2.1.48, 3.2.1.84 | MetaCyc_GJO7_690_MONOMER | -
MNXR63885_i | phosphate + alpha-D-glucose <-> alpha-D-glucose 1-phosphate(2-) + alpha-D-glucose | intracellular | 2.4.1.1 | MetaCyc_GJO7_3195_MONOMER | -
MNXR37313_i | beta-D-glucose 1-phosphate(2-) <-> alpha-D-glucose 1-phosphate(2-) | intracellular | - | - | -
MNXR61973_i | limit dextrin + alpha-D-glucose 1-phosphate(2-) <-> glycogen + phosphate | intracellular | 2.4.1.1 | MetaCyc_GJO7_3195_MONOMER | -
MNXR63227_i | H2O + glycogen <-> linear maltodextrin | intracellular | 3.2.1.68 | MetaCyc_GJO7_2922_MONOMER | -
1,4-alpha-D-Glucan:orthophosphate alpha-D-glucosyltransferase | linear maltodextrin + phosphate <-> linear maltodextrin + alpha-D-glucose 1-phosphate(2-) | intracellular | 2.4.1.1 | MetaCyc_GJO7_3195_MONOMER | -
MNXR37560_i | a linear malto-oligosaccharide + phosphate <-> a linear malto-oligosaccharide + alpha-D-glucose 1-phosphate(2-) | intracellular | 2.4.1.1 | MetaCyc_GJO7_3195_MONOMER | -
MNXR37545_i | an exposed unphosphorylated, (α-1,6)-branched malto-oligosaccharide tail on amylopectin + H2O <-> a linear malto-oligosaccharide + amylopectin | intracellular | 3.2.1.68 | MetaCyc_GJO7_2922_MONOMER | -
MNXR39737_i | alpha-maltotriose + alpha-D-glucose 1-phosphate(2-) <-> alpha-maltotetraose + phosphate | intracellular | 2.4.1.1 | MetaCyc_GJO7_3195_MONOMER | -
MNXR63884_i | H2O + limit dextrin <-> alpha-maltotetraose + a debranched limit dextrin | intracellular | 3.2.1.33 | - | -
MNXR37839_i | alpha-D-glucose 1-phosphate(2-) <-> a debranched limit dextrin + phosphate | intracellular | 2.4.1.1 | MetaCyc_GJO7_3195_MONOMER | -
MNXR37145_i | alpha-maltotetraose + alpha-D-glucose 1-phosphate(2-) <-> glycogen + phosphate | intracellular | 2.4.1.1 | MetaCyc_GJO7_3195_MONOMER | -
MNXR37629_i | a long-linear glucan + phosphate <-> a long-linear glucan + alpha-D-glucose 1-phosphate(2-) | intracellular | 2.4.1.1 | MetaCyc_GJO7_3195_MONOMER | -
MNXR22480_i | H2O + a long-linear glucan <-> a short glucan | intracellular | 3.2.1.1 | MetaCyc_GJO7_781_MONOMER | -
MNXR63113_i | CoA + 3-oxodecanoyl-CoA <-> acetyl-CoA(4-) + octanoyl-CoA(4-) | intracellular | 2.3.1.16 | - | -
MNXR21332_i | CoA + 4-hydroxybenzoyl-acetyl-CoA <-> acetyl-CoA(4-) + 4-hydroxybenzoyl-CoA(4-) | intracellular | 2.3.1.16 | MetaCyc_GJO7_1395_MONOMER | -
MNXR62627_i | CoA + 3-oxohexanoyl-CoA <-> acetyl-CoA(4-) + butanoyl-CoA | intracellular | 2.3.1.16 | - | -
MNXR22325_i | CoA + 3,22-dioxochol-4-en-24-oyl-CoA <-> acetyl-CoA(4-) + 3-oxo-23,24-bisnorchol-4-en-22-oyl-CoA | intracellular | 2.3.1.16 | MetaCyc_GJO7_1395_MONOMER | -
MNXR61851_i | CoA + acetoacetyl-CoA <-> 2 acetyl-CoA(4-) | intracellular | 2.3.1.9 | MetaCyc_GJO7_2872_MONOMER or MetaCyc_GJO7_1737_MONOMER or MetaCyc_GJO7_2123_MONOMER or MetaCyc_GJO7_3119_MONOMER or MetaCyc_GJO7_3510_MONOMER | -
MNXR62028_i | CoA + 2-methylacetoacetyl-CoA(4-) <-> acetyl-CoA(4-) + propanoyl-CoA | intracellular | 2.3.1.9 | MetaCyc_GJO7_2872_MONOMER or MetaCyc_GJO7_1737_MONOMER or MetaCyc_GJO7_2123_MONOMER or MetaCyc_GJO7_3119_MONOMER or MetaCyc_GJO7_3510_MONOMER | -
MNXR62625_i | CoA + β-ketovaleryl-CoA <-> acetyl-CoA(4-) + propanoyl-CoA | intracellular | 2.3.1.9 | MetaCyc_GJO7_2872_MONOMER or MetaCyc_GJO7_1737_MONOMER or MetaCyc_GJO7_2123_MONOMER or MetaCyc_GJO7_3119_MONOMER or MetaCyc_GJO7_3510_MONOMER | -
MNXR62080_i | H(+) + ADP + phosphate + (S)-methylmalonyl-CoA <-> ATP + bicarbonate + propanoyl-CoA | intracellular | 6.4.1.3 | MetaCyc_GJO7_1679_MONOMER or MetaCyc_GJO7_2444_MONOMER | -
MNXR6776_i | oxaloacetate + phosphate <-> bicarbonate + phosphoenolpyruvate | intracellular | 4.1.1.31 | - | -
MNXR20175_i | H(+) + a carboxylated-biotinylated [BCCP dimer] + ADP + phosphate <-> ATP + bicarbonate + a biotinylated [BCCP dimer] | intracellular | 6.3.4.14 | - | -
R07641 | 2 H(+) + carbamoyl phosphate(2-) + 2 ADP + phosphate <-> NH4(+) + 2 ATP + bicarbonate | intracellular | 6.3.4.16, 6.3.5.5 | MetaCyc_GJO7_868_MONOMER or MetaCyc_GJO7_869_MONOMER or MetaCyc_GJO7_1226_MONOMER or MetaCyc_GJO7_1227_MONOMER | -
MNXR61852_i | H(+) + ADP + phosphate + malonyl-CoA <-> acetyl-CoA(4-) + ATP + bicarbonate | intracellular | 6.4.1.2 | MetaCyc_GJO7_1679_MONOMER or MetaCyc_GJO7_1675_MONOMER or MetaCyc_GJO7_1676_MONOMER or MetaCyc_GJO7_2494_MONOMER or MetaCyc_GJO7_2495_MONOMER or MetaCyc_GJO7_2836_MONOMER or MetaCyc_GJO7_2837_MONOMER | -
MNXR61460_i | H(+) + NADH(2-) + bicarbonate + propanoyl-CoA <-> CoA + H2O + 2-methyl-3-oxopropanoate + NAD(+) | intracellular | 1.2.1.27 | MetaCyc_GJO7_1975_MONOMER or MetaCyc_GJO7_2039_MONOMER | -
MNXR22918_i | H(+) + NADH(2-) + an [apo BCAA dehydrogenase E2 protein] N6-lipoyl-L-lysine <-> an [apo BCAA dehydrogenase E2 protein] N6-dihydrolipoyl-L-lysine + NAD(+) | intracellular | 1.8.1.4 | - | -
MNXR19382_i | isobutyryl-CoA + an [apo BCAA dehydrogenase E2 protein] N6-dihydrolipoyl-L-lysine <-> an [apo BCAA dehydrogenase E2 protein] N6-S-[2-methylpropanoyl]dihydrolipoyl-L-lysine + CoA | intracellular | 2.3.1.168 | - | -
MNXR61463_i | H(+) + 3-methyl-2-oxobutanoate + an [apo BCAA dehydrogenase E2 protein] N6-lipoyl-L-lysine <-> an [apo BCAA dehydrogenase E2 protein] N6-S-[2-methylpropanoyl]dihydrolipoyl-L-lysine + CO(2) | intracellular | 1.2.4.4 | MetaCyc_GJO7_2472_MONOMER or MetaCyc_GJO7_2473_MONOMER | -
MNXR20389_i | glycine + a [glycine-cleavage complex H protein] N6-lipoyl-L-lysine <-> a [glycine-cleavage complex H protein] N6-aminomethyldihydrolipoyl-L-lysine + CO(2) | intracellular | 1.4.4.2 | MetaCyc_GJO7_2518_MONOMER or MetaCyc_GJO7_2519_MONOMER | -
MNXR62620_i | 2 CO(2) + methanethiol + ethene <-> 4-methylthio-2-oxobutanoate + hydroxyl | intracellular | - | - | -
MNXR62621_i | H(+) + Fe(2+) + hydrogen peroxide <-> Fe(3+) + H2O + hydroxyl | intracellular | - | - | -
MNXR62372_i | H(+) + 8-oxo-dGTP <-> dGTP(3-) + hydroxyl | intracellular | - | - | -
MNXR62371_i | H(+) + 8-oxo-GTP <-> GTP + hydroxyl | intracellular | - | - | -
MNXR24366_i | H2O + dGTP(3-) + an oxidized flavodoxin <-> a reduced flavodoxin + GTP | intracellular | - | - | -
RXN-13991 | a 7,8-dihydroxy-long-chain acyl-[acp]: + dioxygen + a reduced flavodoxin <-> 7-oxoheptanoyl-[acyl-carrier-protein]: + an n-alkanal + 2 H2O + an oxidized flavodoxin | intracellular | - | - | -
RXN-13834 | acyl-[acyl-carrier protein] + 2 a reduced flavodoxin + 3 dioxygen <-> a pimelyl-[acp] + an n-alkanal + 2 an oxidized flavodoxin + 3 H2O + H(+) | intracellular | - | - | -
MNXR37414_i | H(+) + a pimelyl-[acp] + L-alanine zwitterion <-> 8-amino-7-oxononanoic acid zwitterion + CO(2) + holo-[acyl-carrier protein] | intracellular | 2.3.1.47 | MetaCyc_GJO7_2217_MONOMER | -
RXN3O-5304 | a stearoyl-[acp] + CoA <-> stearoyl-CoA(4-) + holo-[acyl-carrier protein] | intracellular | - | MetaCyc_GJO7_742_MONOMER or MetaCyc_GJO7_1390_MONOMER or MetaCyc_GJO7_1581_MONOMER or MetaCyc_GJO7_1674_MONOMER | -
MNXR36837_i | CO(2) + a 3-oxoacyl-[acp] + holo-[acyl-carrier protein] <-> a 2,3,4-saturated fatty acyl-[acp] + a malonyl-[acp] | intracellular | 2.3.1.41 | MetaCyc_GJO7_742_MONOMER or MetaCyc_GJO7_878_MONOMER or MetaCyc_GJO7_879_MONOMER or MetaCyc_GJO7_1390_MONOMER or MetaCyc_GJO7_1581_MONOMER or MetaCyc_GJO7_1674_MONOMER | -
MNXR20331_i | H(+) + a trans-2-enoyl-[acyl-carrier protein] + NADPH <-> NADP(+) + a 2,3,4-saturated fatty acyl-[acp] | intracellular | 1.3.1.10 | MetaCyc_GJO7_742_MONOMER or MetaCyc_GJO7_1390_MONOMER or MetaCyc_GJO7_1581_MONOMER or MetaCyc_GJO7_1674_MONOMER | -
MNXR20330_i | H(+) + NADH(2-) + a trans-2-enoyl-[acyl-carrier protein] <-> a 2,3,4-saturated fatty acyl-[acp] + NAD(+) | intracellular | 1.3.1.9 | - | -
MNXR24110_i | H(+) + NADH(2-) + a [pyruvate dehydrogenase E2 protein] N6-lipoyl-L-lysine <-> a [pyruvate dehydrogenase E2 protein] N6-dihydrolipoyl-L-lysine + NAD(+) | intracellular | 1.8.1.4 | - | -
MNXR24111_i | CoA + a [pyruvate dehydrogenase E2 protein] N6-S-acetyldihydrolipoyl-L-lysine <-> a [pyruvate dehydrogenase E2 protein] N6-dihydrolipoyl-L-lysine + acetyl-CoA(4-) | intracellular | 2.3.1.12 | MetaCyc_GJO7_786_MONOMER or MetaCyc_GJO7_1135_MONOMER or MetaCyc_GJO7_3331_MONOMER | -
acetyl-CoA:phosphinothricin N-acetyltransferase | H(+) + CoA + N-acetylphosphinatothricinate(2-) <-> acetyl-CoA(4-) + phosphinothricin(1-) | intracellular | 2.3.1.183 | MetaCyc_GJO7_668_MONOMER or MetaCyc_GJO7_3032_MONOMER | -
MNXR63875_i | a biotinylated [BCCP dimer] + malonyl-CoA <-> a carboxylated-biotinylated [BCCP dimer] + acetyl-CoA(4-) | intracellular | 6.4.1.2 | MetaCyc_GJO7_1675_MONOMER or MetaCyc_GJO7_1676_MONOMER or MetaCyc_GJO7_2494_MONOMER or MetaCyc_GJO7_2495_MONOMER or MetaCyc_GJO7_2836_MONOMER or MetaCyc_GJO7_2837_MONOMER | -
MNXR22346_i | H2O + 3-[(3aS,4S,5R,7aS)-5-hydroxy-7a-methyl-1-oxo-octahydro-1H-inden-4-yl]-3-oxopropanoyl-CoA <-> H(+) + 3-[(3aS,4S,5R,7aS)-5-hydroxy-7a-methyl-1-oxo-octahydro-1H-indene-4-carboxylate + acetyl-CoA(4-) | intracellular | 3.1.2.- | - | -
MNXR63000_i | H(+) + CoA + H2O + N-acetylglutaminylglutamine <-> acetyl-CoA(4-) + 2 L-glutamine zwitterion | intracellular | - | - | -
MNXR61853_i | CoA + a [methyl-Co(III) corrinoid Fe-S protein] + carbon monoxide <-> acetyl-CoA(4-) + a [Co(I) corrinoid Fe-S protein] | intracellular | 2.3.1.169 | - | -
MNXR20546_i | 5-methyltetrahydrofolate(2-) + a [Co(I) corrinoid Fe-S protein] <-> (6S)-5,6,7,8-tetrahydrofolate + a [methyl-Co(III) corrinoid Fe-S protein] | intracellular | 2.1.1.258 | - | -
MNXR62026_i | (6S)-5,6,7,8-tetrahydrofolate + N-formylmethionyl-tRNA(fMet) <-> 10-formyltetrahydrofolate(2-) + L-methionyl-tRNA(fMet) | intracellular | 2.1.2.9 | MetaCyc_GJO7_1247_MONOMER or MetaCyc_GJO7_3238_MONOMER | -
MNXR63950_i | CoA + 3-oxo-5,6-dehydrosuberyl-CoA <-> acetyl-CoA(4-) + 2,3-dehydroadipyl-CoA | intracellular | 2.3.1.16, 2.3.1.n11 | MetaCyc_GJO7_2123_MONOMER | -
MNXR63951_i | H2O + 2,3-dehydroadipyl-CoA <-> 3-hydroxyadipyl-CoA | intracellular | 4.2.1.17 | MetaCyc_GJO7_3627_MONOMER or MetaCyc_GJO7_1181_MONOMER or MetaCyc_GJO7_2126_MONOMER or MetaCyc_GJO7_2127_MONOMER or MetaCyc_GJO7_2874_MONOMER or MetaCyc_GJO7_1678_MONOMER or MetaCyc_GJO7_1764_MONOMER or MetaCyc_GJO7_2002_MONOMER or MetaCyc_GJO7_2080_MONOMER or MetaCyc_GJO7_2783_MONOMER | -
MNXR63213_i | CoA + 3-oxoadipyl-CoA(5-) <-> acetyl-CoA(4-) + succinyl-CoA | intracellular | 2.3.1.174 | MetaCyc_GJO7_2123_MONOMER | -
MNXR64155_i | acetoacetate + succinyl-CoA <-> succinate(2-) + acetoacetyl-CoA | intracellular | 2.8.3.5 | - | -
MNXR61623_i | acetoacetate + butanoyl-CoA <-> butyrate + acetoacetyl-CoA | intracellular | 2.8.3.9 | - | -
MNXR10776_i | H(+) + butyrate + 1,2-dibutyrin <-> tributyrin + H2O | intracellular | 3.1.1.13, 3.1.1.2, 3.1.1.3 | MetaCyc_GJO7_2074_MONOMER | -
R02508 | H(+) + succinate(2-) + cystathionine <-> L-cysteine zwitterion + O-succinyl-L-homoserinate(1-) | intracellular | 2.5.1.48 | GK0866 | -
O3-acetyl-L-serine:thiosulfate 2-amino-2-carboxyethyltransferase (reducing, L-cysteine-forming) | H(+) + thioredoxin + trioxidosulfanidosulfate(1-) + O-acetyl-L-serine zwitterion <-> thioredoxin disulfide + acetate + L-cysteine zwitterion + HSO(3)(-) | intracellular | 2.5.1.47, 2.5.1.49, 4.2.99.8 | GK0065 or GK1525 or GK2541 or GK0284 | -
citrate oxaloacetate-lyase (forming acetate from the pro-S carboxymethyl group of citrate) | citrate <-> acetate + oxaloacetate | intracellular | 4.1.3.6 | GK2736 | -
MNXR20754_i | H(+) + phenylmercury acetate <-> Hg(2+) + benzene + acetate | intracellular | 4.99.1.2 | - | -
O-acetyl-L-homoserine:methanethiol 3-amino-3-carboxypropyltransferase | H(+) + acetate + L-methionine zwitterion <-> methanethiol + O-acetyl-L-homoserine zwitterion | intracellular | 2.5.1.49, 4.2.99.10 | MetaCyc_GJO7_335_MONOMER | -
RXN-14007 | 1-methylthio-xylulose 5-phosphate: C6H11O7PS + 2 H(+) <-> 1-deoxy-D-xylulose 5-phosphate(2-) + methanethiol | intracellular | - | - | -
R07464 | 4-methyl-5-(2-phosphonatooxyethyl)thiazole(2-) <-> C15815 + 1-deoxy-D-xylulose 5-phosphate(2-) + L-tyrosine zwitterion | intracellular | - | GK0625 | -
R07465 | 2-iminoacetate + C15815 + L-tyrosine zwitterion <-> 4-methyl-5-(2-phosphonatooxyethyl)thiazole(2-) | intracellular | - | GK0625 | -
MNXR24802_i | 2-iminoacetate + 1-deoxy-D-xylulose 5-phosphate(2-) + a thiocarboxy-adenylated-[ThiS-Protein] <-> a ThiS sulfur-carrier protein + 2 H2O + (R,Z)- 2-(2-carboxy-4-methylthiazol-5(2H)-ylidene)ethyl phosphate | intracellular | 2.8.1.10 | MetaCyc_GJO7_700_MONOMER | -
MNXR24017_i | diphosphate(3-) + a carboxy-adenylated-[ThiS sulfur-carrier protein] <-> a ThiS sulfur-carrier protein + ATP | intracellular | 2.7.7.73 | - | -
MNXR62641_i | 2 H(+) + 2-Methyl-4-amino-5-hydroxymethylpyrimidine diphosphate + (R,Z)- 2-(2-carboxy-4-methylthiazol-5(2H)-ylidene)ethyl phosphate <-> diphosphate(3-) + CO(2) + thiamine(1+) monophosphate(2-) | intracellular | 2.5.1.3 | MetaCyc_GJO7_697_MONOMER or MetaCyc_GJO7_1587_MONOMER | -
MNXR63794_i | H(+) + an octanoyl-[acp] + malonyl-CoA <-> CoA + CO(2) + a 3-oxo-decanoyl-[acp] | intracellular | 2.3.1.41 | MetaCyc_GJO7_742_MONOMER or MetaCyc_GJO7_878_MONOMER or MetaCyc_GJO7_879_MONOMER or MetaCyc_GJO7_1390_MONOMER or MetaCyc_GJO7_1581_MONOMER or MetaCyc_GJO7_1674_MONOMER | -
MNXR23871_i | H(+) + NADPH + a 3-oxo-decanoyl-[acp] <-> NADP(+) + an (R)-3-hydroxydecanoyl-[acp] | intracellular | 1.1.1.100 | MetaCyc_GJO7_1101_MONOMER or MetaCyc_GJO7_1763_MONOMER | -
MNXR20342_i | H2O + a trans-Δ2-decenoyl-[acp] <-> an (R)-3-hydroxydecanoyl-[acp] | intracellular | 4.2.1.59 | - | -
MNXR23872_i | H(+) + NADPH + a trans-Δ2-decenoyl-[acp] <-> NADP(+) + a decanoyl-[acp] | intracellular | 1.3.1.39 | MetaCyc_GJO7_742_MONOMER or MetaCyc_GJO7_1390_MONOMER or MetaCyc_GJO7_1581_MONOMER or MetaCyc_GJO7_1674_MONOMER | -
MNXR63795_i | H(+) + a decanoyl-[acp] + malonyl-CoA <-> CoA + CO(2) + a 3-oxo-dodecanoyl-[acp] | intracellular | 2.3.1.41 | MetaCyc_GJO7_742_MONOMER or MetaCyc_GJO7_878_MONOMER or MetaCyc_GJO7_879_MONOMER or MetaCyc_GJO7_1390_MONOMER or MetaCyc_GJO7_1581_MONOMER or MetaCyc_GJO7_1674_MONOMER | -
MNXR23874_i | H(+) + NADPH + a 3-oxo-dodecanoyl-[acp] <-> a (R)-3-hydroxydodecanoyl-[acp] + NADP(+) | intracellular | 1.1.1.100 | MetaCyc_GJO7_1101_MONOMER or MetaCyc_GJO7_1763_MONOMER | -
MNXR23875_i | H2O + a trans dodec-2-enoyl-[acp] <-> a (R)-3-hydroxydodecanoyl-[acp] | intracellular | 4.2.1.59 | MetaCyc_GJO7_742_MONOMER or MetaCyc_GJO7_1390_MONOMER or MetaCyc_GJO7_1581_MONOMER or MetaCyc_GJO7_1674_MONOMER | -
MNXR62701_i | H(+) + NADPH + selenodiglutathione(2-) <-> H(+) + NADP(+) + glutathione + glutathioselenol(1-) | intracellular | - | - | -
MNXR62703_i | H(+) + NADPH + glutathioselenol(1-) <-> NADP(+) + glutathione + hydrogen selenide | intracellular | - | - | -
MNXR62674_i | 3 H(+) + selenous acid + AMP + glutathione disulfide(2-) <-> 2 H(+) + adenosine 5'-phosphoselenate + 2 glutathione | intracellular | 1.8.4.9 | - | -
MNXR23659_i | hypoglycin A + glutathione <-> hypoglycin B + L-cysteinylglycine | intracellular | 2.3.2.2 | MetaCyc_GJO7_3451_MONOMER | -
MNXR23862_i | H(+) + NADPH + a crotonyl-[acp] <-> NADP(+) + a butyryl-[acp] | intracellular | 1.3.1.39 | MetaCyc_GJO7_742_MONOMER or MetaCyc_GJO7_1390_MONOMER or MetaCyc_GJO7_1581_MONOMER or MetaCyc_GJO7_1674_MONOMER | -
MNXR63792_i | H(+) + a butyryl-[acp] + malonyl-CoA <-> CoA + CO(2) + a 3-oxo-hexanoyl-[acp] | intracellular | 2.3.1.41 | MetaCyc_GJO7_742_MONOMER or MetaCyc_GJO7_878_MONOMER or MetaCyc_GJO7_879_MONOMER or MetaCyc_GJO7_1390_MONOMER or MetaCyc_GJO7_1581_MONOMER or MetaCyc_GJO7_1674_MONOMER | -
MNXR23864_i | H(+) + NADPH + a 3-oxo-hexanoyl-[acp] <-> an (R)-3-hydroxyhexanoyl-[acp] + NADP(+) | intracellular | 1.1.1.100 | MetaCyc_GJO7_1101_MONOMER or MetaCyc_GJO7_1763_MONOMER | -
MNXR23865_i | H2O + a trans hex-2-enoyl-[acp] <-> an (R)-3-hydroxyhexanoyl-[acp] | intracellular | 4.2.1.59 | MetaCyc_GJO7_742_MONOMER or MetaCyc_GJO7_1390_MONOMER or MetaCyc_GJO7_1581_MONOMER or MetaCyc_GJO7_1674_MONOMER | -
MNXR5632_i | H(+) + oxalatosuccinate(3-) + NADPH <-> D-threo-isocitrate(3-) + NADP(+) | intracellular | 1.1.1.-, 1.1.1.42 | - | -
MNXR444_i | H2O + cis-aconitate(3-) <-> D-threo-isocitrate(3-) | intracellular | 4.2.1.3 | MetaCyc_GJO7_1422_MONOMER | -
RXN-14047 | citrate <-> D-threo-isocitrate(3-) | intracellular | - | MetaCyc_GJO7_1422_MONOMER | -
MNXR3069_i | D-threo-isocitrate(3-) + NADP(+) <-> CO(2) + 2-oxoglutarate + NADPH | intracellular | 1.1.1.42 | MetaCyc_GJO7_2830_MONOMER | -
MNXR61625_i | CoA + 2-oxoglutarate + NAD(+) <-> NADH(2-) + CO(2) + succinyl-CoA | intracellular | - | MetaCyc_GJO7_1098_MONOMER | -
MNXR62033_i | (R)-methylmalonyl-CoA <-> succinyl-CoA | intracellular | 5.4.99.2 | MetaCyc_GJO7_2465_MONOMER or MetaCyc_GJO7_2466_MONOMER | -
MNXR61480_i | CO(2) + 2 reduced ferredoxin + succinyl-CoA <-> CoA + 2 oxidized ferredoxin + 2-oxoglutarate | intracellular | 1.2.7.3 | MetaCyc_GJO7_1376_MONOMER or MetaCyc_GJO7_1377_MONOMER | -
MNXR19607_i | 2 H(+) + a [2-oxoglutarate dehydrogenase E2 protein] N6-lipoyl-L-lysine + 2-oxoglutarate <-> a [2-oxoglutarate dehydrogenase E2 protein] N6-S-succinyldihydrolipoyl-L-lysine + CO(2) | intracellular | 1.2.4.2 | MetaCyc_GJO7_1098_MONOMER | -
MNXR63852_i | H(+) + a [2-oxoglutarate dehydrogenase E2 protein] N6-dihydrolipoyl-L-lysine + succinyl-CoA <-> CoA + a [2-oxoglutarate dehydrogenase E2 protein] N6-S-succinyldihydrolipoyl-L-lysine | intracellular | 2.3.1.61 | MetaCyc_GJO7_1099_MONOMER | -
MNXR63797_i | H(+) + a myristoyl-[acp] + malonyl-CoA <-> CoA + CO(2) + a 3-oxo-palmitoyl-[acp] | intracellular | 2.3.1.41 | MetaCyc_GJO7_742_MONOMER or MetaCyc_GJO7_878_MONOMER or MetaCyc_GJO7_879_MONOMER or MetaCyc_GJO7_1390_MONOMER or MetaCyc_GJO7_1581_MONOMER or MetaCyc_GJO7_1674_MONOMER | -
MNXR23882_i | H(+) + NADPH + a 3-oxo-palmitoyl-[acp] <-> an (R)-3-hydroxypalmitoyl-[acp] + NADP(+) | intracellular | 1.1.1.100 | MetaCyc_GJO7_1101_MONOMER or MetaCyc_GJO7_1763_MONOMER | -
MNXR20008_i | H2O + a trans hexadecenoyl-[acp] <-> an (R)-3-hydroxypalmitoyl-[acp] | intracellular | 4.2.1.59 | - | -
RXN3O-5293 | a stearoyl-[acp] + NADP(+) <-> a trans-octadec-2-enoyl-[acp] + NADPH + H(+) | intracellular | - | MetaCyc_GJO7_742_MONOMER or MetaCyc_GJO7_1390_MONOMER or MetaCyc_GJO7_1581_MONOMER or MetaCyc_GJO7_1674_MONOMER | -
MNXR23933_i | a trans-octadec-2-enoyl-[acp] + H2O <-> a (R)-3-hydroxystearoyl-[acp] | intracellular | 4.2.1.59 | - | -
MNXR23932_i | H(+) + a 3-oxo-stearoyl-[acp] + NADPH <-> a (R)-3-hydroxystearoyl-[acp] + NADP(+) | intracellular | 1.1.1.100 | MetaCyc_GJO7_1101_MONOMER or MetaCyc_GJO7_1763_MONOMER | -
MNXR23880_i | H(+) + NADPH + a trans tetradec-2-enoyl-[acp] <-> NADP(+) + a myristoyl-[acp] | intracellular | 1.3.1.39 | MetaCyc_GJO7_742_MONOMER or MetaCyc_GJO7_1390_MONOMER or MetaCyc_GJO7_1581_MONOMER or MetaCyc_GJO7_1674_MONOMER | -
MNXR23953_i | H(+) + NADH(2-) + a trans tetradec-2-enoyl-[acp] <-> a myristoyl-[acp] + NAD(+) | intracellular | 1.3.1.9 | - | -
MNXR37885_i | CO(2) + a 3-oxo-palmitoyl-[acp] + holo-[acyl-carrier protein] <-> a myristoyl-[acp] + a malonyl-[acp] | intracellular | 2.3.1.41 | MetaCyc_GJO7_878_MONOMER or MetaCyc_GJO7_879_MONOMER | -
MNXR37884_i | CO(2) + a 3-oxo-myristoyl-[acp] + holo-[acyl-carrier protein] <-> a dodecanoyl-[acp] + a malonyl-[acp] | intracellular | 2.3.1.41 | - | -
MNXR47463_i | CO(2) + an acetoacetyl-[acp] + holo-[acyl-carrier protein] <-> acetyl-[acyl-carrier protein] + a malonyl-[acp] | intracellular | 2.3.1.41 | MetaCyc_GJO7_742_MONOMER or MetaCyc_GJO7_1390_MONOMER or MetaCyc_GJO7_1581_MONOMER or MetaCyc_GJO7_1674_MONOMER | -
MNXR62017_i | H(+) + holo-[acyl-carrier protein] + malonyl-CoA <-> CoA + a malonyl-[acp] | intracellular | 2.3.1.39 | MetaCyc_GJO7_742_MONOMER or MetaCyc_GJO7_1264_MONOMER or MetaCyc_GJO7_1390_MONOMER or MetaCyc_GJO7_1581_MONOMER or MetaCyc_GJO7_1674_MONOMER | -
RXN3O-1803 | a palmitoyl-[acp] + a malonyl-[acp] <-> a 3-oxo-stearoyl-[acp] + CO(2) + holo-[acyl-carrier protein] | intracellular | - | - | -
MNXR63788_i | H(+) + a palmitoyl-[acp] + malonyl-CoA <-> a 3-oxo-stearoyl-[acp] + CoA + CO(2) | intracellular | 2.3.1.41 | MetaCyc_GJO7_878_MONOMER or MetaCyc_GJO7_879_MONOMER | -
MNXR20554_i | (S)-3-methyl-2-oxovalerate + an [apo BCAA dehydrogenase E2 protein] N6-lipoyl-L-lysine <-> [lipoamide acyltransferase] N6-S-[2-methylbutanoyl]dihydrolipoyl-L-lysine + CO(2) | intracellular | 1.2.4.4 | MetaCyc_GJO7_2471_MONOMER or MetaCyc_GJO7_2472_MONOMER or MetaCyc_GJO7_2473_MONOMER | -
MNXR37192_i | 2-methylbutanoyl-CoA + an [apo BCAA dehydrogenase E2 protein] N6-dihydrolipoyl-L-lysine <-> [lipoamide acyltransferase] N6-S-[2-methylbutanoyl]dihydrolipoyl-L-lysine + CoA | intracellular | 2.3.1.168 | - | -
MNXR22038_i | H(+) + a reduced hydrogenase 3 + CO(2) <-> an oxidized hydrogenase 3 + formate | intracellular | - | MetaCyc_GJO7_510_MONOMER | -
MNXR62576_i | 2 H(+) + a reduced hydrogenase 3 <-> an oxidized hydrogenase 3 + H2 | intracellular | - | - | -
hydrogen:ferredoxin oxidoreductase | 2 H(+) + reduced ferredoxin <-> oxidized ferredoxin + H2 | intracellular | 1.12.7.2, 1.12.99.- | - | -
MNXR57132_i | H(+) + CO(2) + reduced ferredoxin <-> oxidized ferredoxin + H2O + carbon monoxide | intracellular | 1.2.7.4 | MetaCyc_GJO7_3629_MONOMER | -
MNXR57577_i | 3 H(+) + 5'-deoxyadenosine + formate + L-methionine zwitterion + 4-amino-2-methyl-5-phosphonatomethylpyrimidine(2-) + carbon monoxide <-> S-adenosyl-L-methionine + 5-amino-1-(5-phosphonato-D-ribosyl)imidazol-3-ium | intracellular | 4.1.99.17 | MetaCyc_GJO7_421_MONOMER | -
MNXR37815_i | H(+) + S-adenosyl-L-homocysteine + cobalt-precorrin-3 <-> S-adenosyl-L-methionine + cobalt-precorrin-2 | intracellular | 2.1.1.151 | MetaCyc_GJO7_1886_MONOMER | -
MNXR63613_i | 4 H(+) + cobalt-precorrin-2 <-> precorrin-2(7-) + Co(2+) | intracellular | 4.99.1.3 | - | -
MNXR61936_i | 2 H(+) + NADH(2-) + sirohydrochlorin <-> H(+) + precorrin-2(7-) + NAD(+) | intracellular | 1.3.1.76 | MetaCyc_GJO7_455_MONOMER | -
MNXR4115_i | H(+) + precorrin-3A(7-) + S-adenosyl-L-homocysteine <-> S-adenosyl-L-methionine + precorrin-2(7-) | intracellular | 2.1.1.130 | MetaCyc_GJO7_1886_MONOMER | -
MNXR6043_i | S-adenosyl-L-homocysteine + precorrin-2(7-) <-> S-adenosyl-L-methionine + precorrin-1(8-) | intracellular | 2.1.1.107 | MetaCyc_GJO7_464_MONOMER or MetaCyc_GJO7_1879_MONOMER | -
S-adenosyl-L-methionine:uroporphyrinogen-III C-methyltransferase | H(+) + S-adenosyl-L-homocysteine + precorrin-1(8-) <-> S-adenosyl-L-methionine + uroporphyrinogen III(8-) | intracellular | 2.1.1.107 | MetaCyc_GJO7_455_MONOMER or MetaCyc_GJO7_464_MONOMER or MetaCyc_GJO7_1879_MONOMER | -
MNXR49040_i | H(+) + biotin + 2 5'-deoxyadenosine + 2 L-methionine zwitterion + an unsulfurated sulfur acceptor <-> dethiobiotin(1-) + 2 S-adenosyl-L-methionine + S-sulfanyl-[acceptor] | intracellular | 2.8.1.6 | MetaCyc_GJO7_1646_MONOMER | -
MNXR49860_i | H(+) + S-adenosyl-L-homocysteine + 5'-deoxyadenosine + L-methionine zwitterion + an unsulfurated sulfur acceptor + 2-methylthio-N-6-isopentyl adenosine-37 tRNA <-> 2 S-adenosyl-L-methionine + N-6-isopentyl adenosine-37 tRNA + S-sulfanyl-[acceptor] | intracellular | 2.8.1.- | MetaCyc_GJO7_1378_MONOMER | -
MNXR49618_i | an L-cysteine desulfurase + S-sulfanyl-[acceptor] <-> an [L-cysteine desulfurase]-S-sulfanyl-L-cysteine + a sulfur acceptor | intracellular | - | MetaCyc_GJO7_2891_MONOMER or MetaCyc_GJO7_3105_MONOMER or MetaCyc_GJO7_2697_MONOMER | -
MNXR22265_i | AMP + an L-cysteine desulfurase + a thiocarboxy-adenylated-[ThiS-Protein] <-> an [L-cysteine desulfurase]-S-sulfanyl-L-cysteine + a carboxy-adenylated-[ThiS sulfur-carrier protein] | intracellular | - | - | -
MNXR24160_i | L-cysteine zwitterion + an L-cysteine desulfurase <-> L-alanine zwitterion + an [L-cysteine desulfurase]-S-sulfanyl-L-cysteine | intracellular | 2.8.1.7 | MetaCyc_GJO7_2891_MONOMER or MetaCyc_GJO7_3105_MONOMER or MetaCyc_GJO7_2697_MONOMER | -
MNXR49832_i | L-cysteine zwitterion + a [ThiI sulfur-carrier protein]-L-cysteine <-> a [ThiI sulfur-carrier protein]-S-sulfanylcysteine + L-alanine zwitterion | intracellular | 2.8.1.7 | MetaCyc_GJO7_2891_MONOMER or MetaCyc_GJO7_3105_MONOMER or MetaCyc_GJO7_2697_MONOMER | -
MNXR24016_i | a ThiI sulfur-carrier protein + AMP + a thiocarboxy-adenylated-[ThiS-Protein] <-> a [ThiI sulfur-carrier protein]-S-sulfanylcysteine + a carboxy-adenylated-[ThiS sulfur-carrier protein] | intracellular | - | - | -
MNXR62633_i | H(+) + L-cysteine zwitterion + a sulfur acceptor <-> L-alanine zwitterion + S-sulfanyl-[acceptor] | intracellular | 2.8.1.7 | MetaCyc_GJO7_2891_MONOMER or MetaCyc_GJO7_3105_MONOMER or MetaCyc_GJO7_2697_MONOMER | -
MNXR24845_i | S-adenosyl-L-homocysteine + N7-methylguanine46 in tRNA <-> guanine46 in tRNA + S-adenosyl-L-methionine | intracellular | 2.1.1.33 | MetaCyc_GJO7_2918_MONOMER | -
MNXR62389_i | S-adenosyl-L-homocysteine + malonyl-CoA methyl ester <-> S-adenosyl-L-methionine + malonyl-CoA | intracellular | 2.1.1.197 | - | -
MNXR63793_i | H(+) + a hexanoyl-[acp] + malonyl-CoA <-> CoA + CO(2) + a 3-oxo-octanoyl-[acp] | intracellular | 2.3.1.41 | MetaCyc_GJO7_742_MONOMER or MetaCyc_GJO7_878_MONOMER or MetaCyc_GJO7_879_MONOMER or MetaCyc_GJO7_1390_MONOMER or MetaCyc_GJO7_1581_MONOMER or MetaCyc_GJO7_1674_MONOMER | -
MNXR23868_i | H(+) + NADPH + a 3-oxo-octanoyl-[acp] <-> a (R)-3-hydroxyoctanoyl-[acp] + NADP(+) | intracellular | 1.1.1.100 | MetaCyc_GJO7_1101_MONOMER or MetaCyc_GJO7_1763_MONOMER | -
MNXR20007_i | H2O + a trans oct-2-enoyl-[acp] <-> a (R)-3-hydroxyoctanoyl-[acp] | intracellular | 4.2.1.59 | - | -
MNXR23883_i | H(+) + NADPH + a trans hexadecenoyl-[acp] <-> a palmitoyl-[acp] + NADP(+) | intracellular | 1.3.1.39 | MetaCyc_GJO7_742_MONOMER or MetaCyc_GJO7_1390_MONOMER or MetaCyc_GJO7_1581_MONOMER or MetaCyc_GJO7_1674_MONOMER | -
MNXR37887_i | H2O + a palmitoyl-[acp] <-> H(+) + palmitate + holo-[acyl-carrier protein] | intracellular | 3.1.2.14 | - | -
MNXR37888_i | H2O + a palmitoleoyl-[acp] <-> H(+) + holo-[acyl-carrier protein] + palmitoleate | intracellular | 3.1.2.14 | - | -
MNXR63775_i | H2O + a stearoyl-[acp] <-> H(+) + stearate + holo-[acyl-carrier protein] | intracellular | 3.1.2.14 | - | -
MNXR37931_i | a cis-Δ3-decenoyl-[acp] + a malonyl-[acp] <-> a 3-oxo-cis-Δ5-dodecenoyl-[acp] + CO(2) + holo-[acyl-carrier protein] | intracellular | - | - | -
MNXR24130_i | H(+) + a 3-oxo-cis-Δ5-dodecenoyl-[acp] + NADPH <-> a 3R-hydroxy cis Δ5-dodecenoyl-[acp] + NADP(+) | intracellular | 1.1.1.100 | MetaCyc_GJO7_1101_MONOMER or MetaCyc_GJO7_1763_MONOMER or MetaCyc_GJO7_1265_MONOMER or MetaCyc_GJO7_1364_MONOMER or MetaCyc_GJO7_1547_MONOMER or MetaCyc_GJO7_2848_MONOMER | -
MNXR24131_i | a trans-Δ3-cis-Δ5-dodecenoyl-[acp] + H2O <-> a 3R-hydroxy cis Δ5-dodecenoyl-[acp] | intracellular | 4.2.1.59 | - | -
MNXR23876_i | H(+) + NADPH + a trans dodec-2-enoyl-[acp] <-> NADP(+) + a dodecanoyl-[acp] | intracellular | 1.3.1.39 | MetaCyc_GJO7_742_MONOMER or MetaCyc_GJO7_1390_MONOMER or MetaCyc_GJO7_1581_MONOMER or MetaCyc_GJO7_1674_MONOMER | -
MNXR63796_i | H(+) + a dodecanoyl-[acp] + malonyl-CoA <-> CoA + CO(2) + a 3-oxo-myristoyl-[acp] | intracellular | 2.3.1.41 | MetaCyc_GJO7_742_MONOMER or MetaCyc_GJO7_878_MONOMER or MetaCyc_GJO7_879_MONOMER or MetaCyc_GJO7_1390_MONOMER or MetaCyc_GJO7_1581_MONOMER or MetaCyc_GJO7_1674_MONOMER | -
MNXR23878_i | H(+) + NADPH + a 3-oxo-myristoyl-[acp] <-> NADP(+) + an (3R)-3-hydroxymyristoyl-[acp] | intracellular | 1.1.1.100 | MetaCyc_GJO7_1101_MONOMER or MetaCyc_GJO7_1763_MONOMER | -
MNXR23879_i | H2O + a trans tetradec-2-enoyl-[acp] <-> an (3R)-3-hydroxymyristoyl-[acp] | intracellular | 4.2.1.59 | MetaCyc_GJO7_3442_MONOMER | -
MNXR23866_i | H(+) + NADPH + a trans hex-2-enoyl-[acp] <-> NADP(+) + a hexanoyl-[acp] | intracellular | 1.3.1.39 | - | -
MNXR23949_i | H(+) + NADH(2-) + a trans hex-2-enoyl-[acp] <-> a hexanoyl-[acp] + NAD(+) | intracellular | 1.3.1.9 | - | -
MNXR37881_i | CO(2) + a 3-oxo-octanoyl-[acp] + holo-[acyl-carrier protein] <-> a malonyl-[acp] + a hexanoyl-[acp] | intracellular | 2.3.1.41 | - | -
MNXR36778_i | a 3-oxo-cis-vaccenoyl-[acp] + CO(2) + holo-[acyl-carrier protein] <-> a palmitoleoyl-[acp] + a malonyl-[acp] | intracellular | 2.3.1.179 | - | -
MNXR20971_i | H(+) + a trans-Δ3-cis-Δ9-hexadecenoyl-[acp] + NADPH <-> NADP(+) + a palmitoleoyl-[acp] | intracellular | 1.3.1.10 | MetaCyc_GJO7_516_MONOMER or MetaCyc_GJO7_908_MONOMER | -
MNXR62989_i | H(+) + NADPH + 3-oxo-docosapentaenoyl-CoA <-> NADP(+) + 3-hydroxy-docosapentaenoyl-CoA | intracellular | 1.1.1.100 | MetaCyc_GJO7_1101_MONOMER or MetaCyc_GJO7_1763_MONOMER or MetaCyc_GJO7_1265_MONOMER or MetaCyc_GJO7_1364_MONOMER or MetaCyc_GJO7_1547_MONOMER or MetaCyc_GJO7_2848_MONOMER | -